5-phospho-alpha-D-ribose 1-diphosphate biosynthesis in Duganella fentianensis

Class: Metabolic intermediate biosynthesis. Proteins placed by automatic annotation (unreviewed entries).

Sub-pathway: 5-phospho-alpha-D-ribose 1-diphosphate from D-ribose 5-phosphate (route I)
Step 1 of 1: ribose-phosphate diphosphokinase (EC 2.7.6.1). Genes: prs (GTP23_16225, A0A845HYZ1)
  D-ribose 5-phosphate + ATP = 5-phospho-alpha-D-ribose 1-diphosphate + AMP + H(+) [RHEA:15609]

Not placed at a step:
Member: phosphopentomutase (EC 5.4.2.7). Genes: deoB (GTP23_18430, A0A845I082)
  alpha-D-ribose 1-phosphate = D-ribose 5-phosphate [RHEA:18793]
  2-deoxy-alpha-D-ribose 1-phosphate = 2-deoxy-D-ribose 5-phosphate [RHEA:27658]
